Pathway: Folate biosynthesis - Candidatus Lokiarchaeum ossiferum
KEGG pathway lob00790
Organism: Candidatus Lokiarchaeum ossiferum (Prokaryotes > Archaea > Promethearchaeota > Lokiarchaeum)
The steps and any description are KEGG's general ones. This genome's genes are matched to them by orthology.
Class: Metabolism > Metabolism of cofactors and vitamins

[PreQ1 biosynthesis, GTP => 7-Aminomethyl-7-deazaguanine (module M00988, partly present)]
(1) GTP => Formamidopyrimidine nucleoside triphosphate. GTP + H2O <=> Formamidopyrimidine nucleoside triphosphate (R00428, EC 3.5.4.16). Catalysed by GTP cyclohydrolase IA: NEF87_004215.
(2) Formamidopyrimidine nucleoside triphosphate => 2,5-Diaminopyrimidine nucleoside triphosphate. Formamidopyrimidine nucleoside triphosphate + H2O <=> 2,5-Diaminopyrimidine nucleoside triphosphate + Formate (R05046, EC 3.5.4.16). Catalysed by GTP cyclohydrolase IA: NEF87_004215.
(3) 2,5-Diaminopyrimidine nucleoside triphosphate <=> 2,5-Diamino-6-(5'-triphosphoryl-3',4'-trihydroxy-2'-oxopentyl)-amino-4-oxopyrimidine (R05048, EC 3.5.4.16). Catalysed by GTP cyclohydrolase IA: NEF87_004215.
(4) 2,5-Diamino-6-(5'-triphosphoryl-3',4'-trihydroxy-2'-oxopentyl)-amino-4-oxopyrimidine => 7,8-Dihydroneopterin 3'-triphosphate. 7,8-Dihydroneopterin 3'-triphosphate + H2O <=> 2,5-Diamino-6-(5'-triphosphoryl-3',4'-trihydroxy-2'-oxopentyl)-amino-4-oxopyrimidine (R04639, EC 3.5.4.16). Catalysed by GTP cyclohydrolase IA: NEF87_004215.
(5) 7,8-Dihydroneopterin 3'-triphosphate => 6-Carboxy-5,6,7,8-tetrahydropterin. 7,8-Dihydroneopterin 3'-triphosphate + H2O <=> 6-Carboxy-5,6,7,8-tetrahydropterin + Acetaldehyde + Triphosphate (R09959, EC 4.1.2.50). Catalysed by 6-pyruvoyltetrahydropterin/6-carboxytetrahydropterin synthase: NEF87_000449.
(6) 6-Carboxy-5,6,7,8-tetrahydropterin => 7-Carboxy-7-carbaguanine. 6-Carboxy-5,6,7,8-tetrahydropterin <=> 7-Carboxy-7-carbaguanine + Ammonia (R10002, EC 4.3.99.3). Catalysed by 7-carboxy-7-deazaguanine synthase: NEF87_000451.
(7) 7-Carboxy-7-carbaguanine => 7-Cyano-7-carbaguanine. 2 ATP + Ammonia + 7-Carboxy-7-carbaguanine <=> 2 AMP + 2 Diphosphate + 7-Cyano-7-carbaguanine (R09978, EC 6.3.4.20). Catalysed by 7-cyano-7-deazaguanine synthase: NEF87_000450.
(8) 7-Cyano-7-carbaguanine => 7-Aminomethyl-7-carbaguanine. Reaction R07605. No gene is listed for this step.

[Further reactions]
- 7,8-Dihydroneopterin => 6-(Hydroxymethyl)-7,8-dihydropterin. 7,8-Dihydroneopterin <=> Glycolaldehyde + 6-(Hydroxymethyl)-7,8-dihydropterin (R03504, EC 4.1.2.25). Catalysed by dihydroneopterin aldolase: NEF87_004228.
- 6-(Hydroxymethyl)-7,8-dihydropterin => 6-Hydroxymethyl-7,8-dihydropterin diphosphate. ATP + 6-(Hydroxymethyl)-7,8-dihydropterin <=> AMP + 6-Hydroxymethyl-7,8-dihydropterin diphosphate (R03503, EC 2.7.6.3). Catalysed by 2-amino-4-hydroxy-6-hydroxymethyldihydropteridine diphosphokinase: NEF87_003578.
- 6-(Hydroxymethyl)-7,8-dihydropterin => Dihydropteroate. 6-(Hydroxymethyl)-7,8-dihydropterin + 4-Aminobenzoate <=> Dihydropteroate + H2O (R03066, EC 2.5.1.15). Catalysed by dihydropteroate synthase: NEF87_004582.
- 6-Hydroxymethyl-7,8-dihydropterin diphosphate => Dihydropteroate. 6-Hydroxymethyl-7,8-dihydropterin diphosphate + 4-Aminobenzoate <=> Diphosphate + Dihydropteroate (R03067, EC 2.5.1.15). Catalysed by dihydropteroate synthase: NEF87_004582.
- GTP => 2,5-Diamino-6-(5-phospho-D-ribosylamino)pyrimidin-4(3H)-one. GTP + 4 H2O <=> Formate + 2,5-Diamino-6-(5-phospho-D-ribosylamino)pyrimidin-4(3H)-one + 2 Orthophosphate (R00425, EC 3.5.4.25). Catalysed by 3,4-dihydroxy 2-butanone 4-phosphate synthase / GTP cyclohydrolase II: NEF87_003258.
- 7,8-Dihydroneopterin 3'-triphosphate => 6-Pyruvoyltetrahydropterin. 7,8-Dihydroneopterin 3'-triphosphate <=> 6-Pyruvoyltetrahydropterin + Triphosphate (R04286, EC 4.2.3.12). Catalysed by 6-pyruvoyltetrahydropterin/6-carboxytetrahydropterin synthase: NEF87_000449.
- 4-(beta-D-Ribofuranosyl)aniline 5'-phosphate + 6-Hydroxymethyl-7,8-dihydropterin diphosphate => N-[(7,8-Dihydropterin-6-yl)methyl]-4-(beta-D-ribofuranosyl)aniline 5'-phosphate. 6-Hydroxymethyl-7,8-dihydropterin diphosphate + 4-(beta-D-Ribofuranosyl)aniline 5'-phosphate <=> N-[(7,8-Dihydropterin-6-yl)methyl]-4-(beta-D-ribofuranosyl)aniline 5'-phosphate + Diphosphate (R10339, EC 2.5.1.105). Catalysed by 7,8-dihydropterin-6-yl-methyl-4-(beta-D-ribofuranosyl)aminobenzene 5'-phosphate synthase: NEF87_000869, NEF87_003060, NEF87_003866.
- 5-Phospho-alpha-D-ribose 1-diphosphate + 4-Hydroxybenzoate => 4-(beta-D-Ribofuranosyl)phenol 5'-phosphate. 5-Phospho-alpha-D-ribose 1-diphosphate + 4-Hydroxybenzoate <=> 4-(beta-D-Ribofuranosyl)phenol 5'-phosphate + CO2 + Diphosphate (R11102, EC 2.4.2.54). Catalysed by beta-ribofuranosylaminobenzene 5'-phosphate synthase: NEF87_004229.
